Vibrio sp. STUT-A16
===================

Carbohydrate-active enzymes of this genome, by CAZy family (locus or protein name [GenBank protein]).
Taxonomy ID: 2976237
Lineage: cellular organisms; Bacteria; Pseudomonadati; Pseudomonadota; Gammaproteobacteria; Vibrionales; Vibrionaceae; Vibrio; unclassified Vibrio
Glycoside Hydrolases (GH) in 56 proteins; GlycosylTransferases (GT) in 37 proteins; Carbohydrate Esterases (CE) in 3 proteins; Auxiliary Activitys (AA) in 2 proteins; Carbohydrate-Binding Modules (CBM) in 20 proteins

GH1 (1): VspSTUT16_41050 [BDR20759.1]
GH2 (4): VspSTUT16_42620 [BDR20916.1]; VspSTUT16_13240 (fragment) [BDR17978.1]; VspSTUT16_06530 [BDR17307.1]; VspSTUT16_12400 (LacZ) [BDR17894.1]
GH3 (1): VspSTUT16_25640 (NagZ) [BDR19218.1]
GH4 (2): VspSTUT16_34380 [BDR20092.1]; VspSTUT16_03920 [BDR17046.1]
GH9 (1): VspSTUT16_05420 [BDR17196.1]
GH13 (7): VspSTUT16_00090 (Mals_1) [BDR16663.1]; VspSTUT16_47060 [BDR21360.1]; VspSTUT16_38480 [BDR20502.1]; VspSTUT16_38050 [BDR20459.1]; VspSTUT16_24130 [BDR19067.1]; VspSTUT16_43470 [BDR21001.1]; VspSTUT16_38280 (Mals_2) [BDR20482.1]
GH18 (1): VspSTUT16_34880 [BDR20142.1]
GH18+CBM5 (1): VspSTUT16_39940 [BDR20648.1]
GH19+CBM5 (1): VspSTUT16_24940 [BDR19148.1]
GH20 (2): VspSTUT16_05400 [BDR17194.1]; VspSTUT16_23710 [BDR19025.1]
GH23 (5): VspSTUT16_24580 (MltF) [BDR19112.1]; VspSTUT16_03980 [BDR17052.1]; VspSTUT16_25530 [BDR19207.1]; VspSTUT16_41790 (fragment) [BDR20833.1]; VspSTUT16_25580 [BDR19212.1]
GH23+CBM50+CBM50+CBM50 (1): VspSTUT16_07660 [BDR17420.1]
GH24 (2): VspSTUT16_44490 (R) [BDR21103.1]; VspSTUT16_09610 [BDR17615.1]
GH32 (1): VspSTUT16_35910 (ScrB) [BDR20245.1]
GH36 (3): VspSTUT16_19740 [BDR18628.1]; VspSTUT16_13310 (Rafa_2) [BDR17985.1]; VspSTUT16_12430 (Rafa_1) [BDR17897.1]
GH38 (1): VspSTUT16_13350 (MngB) [BDR17989.1]
GH50 (4): VspSTUT16_12850 [BDR17939.1]; VspSTUT16_13270 [BDR17981.1]; VspSTUT16_13280 [BDR17982.1]; VspSTUT16_13290 [BDR17983.1]
GH63 (1): VspSTUT16_40260 [BDR20680.1]
GH73 (1): VspSTUT16_23450 (FlgJ) [BDR18999.1]
GH77 (1): VspSTUT16_38310 [BDR20485.1]
GH94 (1): VspSTUT16_05390 [BDR17193.1]
GH102 (1): VspSTUT16_06880 (MltA) [BDR17342.1]
GH103 (1): VspSTUT16_22610 [BDR18915.1]
GH117 (1): VspSTUT16_13250 [BDR17979.1]
GHnc (5): VspSTUT16_04920 [BDR17146.1]; VspSTUT16_16030 [BDR18257.1]; VspSTUT16_22360 [BDR18890.1]; VspSTUT16_10450 [BDR17699.1]; VspSTUT16_24040 [BDR19058.1]
GT1 (1): VspSTUT16_27330 [BDR19387.1]
GT2 (10): VspSTUT16_28590 [BDR19513.1]; VspSTUT16_28440 [BDR19498.1]; VspSTUT16_36120 [BDR20266.1]; VspSTUT16_15210 [BDR18175.1]; VspSTUT16_28980 [BDR19552.1]; VspSTUT16_22470 [BDR18901.1]; VspSTUT16_28890 [BDR19543.1]; VspSTUT16_38890 [BDR20543.1]; VspSTUT16_28580 [BDR19512.1]; VspSTUT16_28540 (TuaG) [BDR19508.1]
GT4 (9): VspSTUT16_28990 [BDR19553.1]; VspSTUT16_15220 [BDR18176.1]; VspSTUT16_15280 [BDR18182.1]; VspSTUT16_28450 [BDR19499.1]; VspSTUT16_28410 [BDR19495.1]; VspSTUT16_15290 [BDR18183.1]; VspSTUT16_15270 [BDR18181.1]; VspSTUT16_42940 [BDR20948.1]; VspSTUT16_42900 [BDR20944.1]
GT5 (1): VspSTUT16_20860 (GlgA) [BDR18740.1]
GT9 (2): VspSTUT16_28970 [BDR19551.1]; VspSTUT16_28830 [BDR19537.1]
GT14 (1): VspSTUT16_28470 [BDR19501.1]
GT19 (1): VspSTUT16_07570 (LpxB) [BDR17411.1]
GT25 (1): VspSTUT16_28820 [BDR19536.1]
GT28 (1): VspSTUT16_26510 (MurG) [BDR19305.1]
GT30 (1): VspSTUT16_28840 [BDR19538.1]
GT35 (1): VspSTUT16_38320 [BDR20486.1]
GT51 (3): VspSTUT16_02820 [BDR16936.1]; VspSTUT16_05290 [BDR17183.1]; VspSTUT16_38290 (MtgA) [BDR20483.1]
GT119 (3): VspSTUT16_24030 [BDR19057.1]; VspSTUT16_26520 (FtsW) [BDR19306.1]; VspSTUT16_39590 [BDR20613.1]
GT121 (1): VspSTUT16_15250 [BDR18179.1]
GTnc (1): VspSTUT16_15240 [BDR18178.1]
CE4+CBM12+CBM12 (1): VspSTUT16_03880 [BDR17042.1]
CE9 (1): VspSTUT16_23050 [BDR18959.1]
CE11 (1): VspSTUT16_26460 (LpxC) [BDR19300.1]
AA10+CBM5 (1): VspSTUT16_40160 [BDR20670.1]
AA10+CBM73 (1): VspSTUT16_38130 (GbpA) [BDR20467.1]
CBM5 (1): VspSTUT16_16730 [BDR18327.1]
CBM5+CBM73+GH18 (1): VspSTUT16_07200 [BDR17374.1]
CBM5+GH18+CBM5 (1): VspSTUT16_32270 [BDR19881.1]
CBM34+GH13 (1): VspSTUT16_10140 [BDR17668.1]
CBM41+CBM48+GH13 (1): VspSTUT16_38460 [BDR20500.1]
CBM48+GH13 (2): VspSTUT16_38300 (GlgB) [BDR20484.1]; VspSTUT16_38520 [BDR20506.1]
CBM50 (2): VspSTUT16_30810 [BDR19735.1]; VspSTUT16_04680 [BDR17122.1]
CBM50+CBM50+CBM50 (1): VspSTUT16_02220 [BDR16876.1]
CBM69 (1): VspSTUT16_38490 [BDR20503.1]
CBM101 (1): VspSTUT16_13100 [BDR17964.1]